Organism: Rheinheimera mesophila. Proteins placed by automatic annotation (unreviewed entries).

Sub-pathway: protein N(6)-(lipoyl)lysine from octanoyl-[acyl-carrier-protein]
Step 1 of 2: lipoyl(octanoyl) transferase (EC 2.3.1.181). Genes: lipB (EIK76_13170, A0A3P3QFY8)
  octanoyl-[ACP] + L-lysyl-[protein] = N(6)-octanoyl-L-lysyl-[protein] + holo-[ACP] + H(+) [RHEA:17665]
Step 2 of 2: lipoyl synthase (EC 2.8.1.8). Genes: lipA (EIK76_13165, A0A3P3QE80)
  [[Fe-S] cluster scaffold protein carrying a second [4Fe-4S](2+) cluster] + N(6)-octanoyl-L-lysyl-[protein] + 2 oxidized [2Fe-2S]-[ferredoxin] + 2 S-adenosyl-L-methionine + 4 H(+) = [[Fe-S] cluster scaffold protein] + N(6)-[(R)-dihydrolipoyl]-L-lysyl-[protein] + 4 Fe(3+) + 2 hydrogen sulfide + 2 5'-deoxyadenosine + 2 L-methionine + 2 reduced [2Fe-2S]-[ferredoxin] [RHEA:16585]

Pathway: protein lipoylation via endogenous pathway (protein modification) in Rheinheimera mesophila.
